Organism: Promineifilum breve (SeqCode). Proteins placed by automatic annotation (unreviewed entries).

Sub-pathway: L-proline from L-glutamate 5-semialdehyde
Step 1 of 1: pyrroline-5-carboxylate reductase (EC 1.5.1.2). Genes: proC (CFX0092_A3097, A0A160T7C1)
  L-proline + NADP(+) = (S)-1-pyrroline-5-carboxylate + NADPH + 2 H(+) [RHEA:14109]
  L-proline + NAD(+) = (S)-1-pyrroline-5-carboxylate + NADH + 2 H(+) [RHEA:14105]

Not placed at a step:
Other members. Genes: rocD (CFX0092_A0036, A0A170PDB4)

Pathway: L-proline biosynthesis (amino-acid biosynthesis) in Promineifilum breve (SeqCode).
